L-methionine salvage cycle I (bacteria and plants)

Organism: Amaranthus hypochondriacus
Source: AhypochondriacusCyc enzyme list, placed on PMN pathways by enzyme name (computationally predicted pathway/genome database)

Reaction steps:
[S-adenosyl-L-methionine biosynthesis]
1. ATP + L-methionine + H2O => S-adenosyl-L-methionine + phosphate + diphosphate (EC 2.5.1.6; S-ADENMETSYN-RXN)
   enzyme: methionine adenosyltransferase, encoded by AH015410, AH017285, AH002742
[spermidine biosynthesis I]
2. S-adenosyl-L-methionine + H+ => S-adenosyl 3-(methylsulfanyl)propylamine + CO2 (EC 4.1.1.50; SAMDECARB-RXN)
   enzyme: S-adenosylmethionine decarboxylase, encoded by AH022921, AH021033, AH004095
3. putrescine + S-adenosyl 3-(methylsulfanyl)propylamine => H+ + spermidine + S-methyl-5'-thioadenosine (EC 2.5.1.16; SPERMIDINESYN-RXN)
   enzyme: spermidine synthase, encoded by AH013054, AH004760, AH004409
[S-methyl-5'-thioadenosine degradation I]
4. S-methyl-5'-thioadenosine + H2O => 5-(methylsulfanyl)-D-ribose + adenine (EC 3.2.2.9, 3.2.2.16; METHYLTHIOADENOSINE-NUCLEOSIDASE-RXN)
   enzyme: 5'-methylthioadenosine nucleosidase, encoded by AH000880, AH007266
5. ATP + 5-(methylsulfanyl)-D-ribose => H+ + ADP + S-methyl-5-thio-α-D-ribose 1-phosphate (EC 2.7.1.100; 5-METHYLTHIORIBOSE-KINASE-RXN)
   enzyme: MTR kinase, encoded by AH001683

Genes (12): AH015410, AH017285, AH002742, AH022921, AH021033, AH004095, AH013054, AH004760, AH004409, AH000880, AH007266, AH001683

Identifier: PWY-7528
Synonyms: 5'-methylthioadenosine cycle; MTA cycle; Yang cycle
Pathway class: L-methionine Salvage
Sub-pathways: S-methyl-5'-thioadenosine degradation I; spermidine biosynthesis I; S-adenosyl-L-methionine biosynthesis
Evidence in the reference record: computational

Summary (from the reference record of this pathway):
The biosynthesis of several important metabolites involves the consumption of L-methionine through the utilization of S-adenosyl-L-methionine (SAM), in a reaction that releases S-methyl-5'-thioadenosine (MTA). These metabilites include polyamines (see spermine biosynthesis, spermidine biosynthesis I and aminopropylcadaverine biosynthesis), ethene (see ethylene biosynthesis I (plants)), and bacterial auto-inducers (see autoinducer AI-1 biosynthesis). S-methyl-5'-thioadenosine is a strong inhibitor of polyamine biosynthesis and transmethylation reactions, and its concentration is tightly regulated through the methionine salvage cycle, where MTA is recycled through a series of reactions back to L-methionine. The methionine salvage pathway, also called the Yang cycle, is present with some variations in all types of organisms [PMID 19946895] (Escherichia coli is a notorious exception). It has been partially characterized from a number of organisms, including bacteria [PMID 8227039, 7852397, 8694776, 9880484, 11371200], plants, yeast [PMID 3906034], protozoal parasites [PMID 8585735, 11443076] and rat [PMID 7007366, 7068632, 7852397]. The pathway was best studied in the Gram-negative bacterium Klebsiella pneumoniae. While most of the pathway is conserved among all organisms, several variants exist that differ in the initial steps of the pathway, between S-methyl-5'-thioadenosine (MTA) and 5-(methylthio)ribulose 1-phosphate (MTRP). These variants, describing bacteria and plants, higher eukaryotes, and protozoa, are described by several pathways under S-methyl-5'-thioadenosine Degradation. This metabolic differences in the early steps of the methionine salvage pathway are being exploited for developing new drugs targeted against pathogenic microorganisms [PMID 2854458, 2153115, 1929327]. Several variants of the methionine salvage cycle are available in MetaCyc. The pathway shown here operates in bacteria and plants and includes polyamine biosynthesis. About This Pathway The pathway shown here depicts the formation of MTA by the production of the polyamine spermidine, although MTA is also formed during the biosynthesis of other polyamines. Unlike in higher eukaryotes, where the recycling of MTA to methionine starts with phosphorolytic cleavage by EC 2.4.2.28, S-methyl-5′-thioadenosine phosphorylase to yield S-(methyl-5-thio-α-D-ribose 1-phosphate, in most bacteria and plants this conversion is achieved by the action of two enzymes - EC 3.2.2.16, methylthioadenosine nucleosidase and EC 2.7.1.100, S-methyl-5-thioribose kinase, via the intermediate S-methyl-5-thio-D-ribose [PMID 8694776, 10574451] (see S-methyl-5'-thioadenosine degradation I). Once S-(methyl-5-thio-α-D-ribose 1-phosphate is formed, it is recycled back to L-methionine in 6 steps, comprising an isomerase, a dehydratase, an enolase, a phosphatase, an oxygenase, and a transaminase. The last enzyme, a glutamine-dependent transaminase, produces the byproduct 2-oxoglutaramate, which is believed to be toxic. Thus an additional enzyme, an ω-amidase that converts the latter to 2-oxoglutarate, is also considered a part of the pathway [PMID 24837359]. A few notes of interest about the enzymes of this pathway At least in some strains, such as Bacillus subtilis, EC 5.3.2.5, 2,3-diketo-5-methylthiopentyl-1-phosphate enolase, is a one of the few members of the RubisCO protein family [PMID 17352497]. The reaction catalyzed by EC 1.13.11.54, acireductone dioxygenase [iron(II)-requiring], can occur non-enzymatically in the presence of air. It is yet unknown whether the non-enzymatic reaction occurs in vivo [PMID 7852397]. If the enzyme that usually catalyzes this reaction binds a Ni2+ instead of Fe2+, it catalyzes a different reaction (EC 1.13.11.53, acireductone dioxygenase (Ni2+-requiring)), forming a shunt of the methionine salvage pathway (see 3-methylthiopropanoate biosynthesis) [PMID 7852397, 9880484, 11371200]. While the purpose of this shunt is yet unknown, it has been suggested that it may provide a mechanism for regulating L-methionine levels in vivo [PMID 11371200]. In some organisms, such as Klebsiella oxytoca, the reactions catalyzed by EC 5.3.2.5, 2,3-diketo-5-methylthiopentyl-1-phosphate enolase (MtnW) and EC 3.1.3.87, 2-hydroxy-3-keto-5-methylthiopentenyl-1-phosphate phosphatase (MtnX) are catalyzed by a single enzyme, EC 3.1.3.77, acireductone synthase (MtnC).
